Organism: Paenibacillus popilliae ATCC 14706. Proteins placed by automatic annotation (unreviewed entries).

Sub-pathway: 2-amino-4-hydroxy-6-hydroxymethyl-7,8-dihydropteridine diphosphate from 7,8-dihydroneopterin triphosphate
Step 3 of 4: dihydroneopterin aldolase (EC 4.1.2.25). Genes: PPOP_1842 (M9LHT1)
  7,8-dihydroneopterin = 6-hydroxymethyl-7,8-dihydropterin + glycolaldehyde [RHEA:10540]
Step 4 of 4: 2-amino-4-hydroxy-6-hydroxymethyldihydropteridine diphosphokinase (EC 2.7.6.3). Genes: PPOP_1843 (M9LPJ5)
  6-hydroxymethyl-7,8-dihydropterin + ATP = (7,8-dihydropterin-6-yl)methyl diphosphate + AMP + H(+) [RHEA:11412]

Sub-pathway: 7,8-dihydrofolate from 2-amino-4-hydroxy-6-hydroxymethyl-7,8-dihydropteridine diphosphate and 4-aminobenzoate
Step 1 of 2: dihydropteroate synthase (EC 2.5.1.15). Genes: PPOP_1841 (M9M0U2)
  (7,8-dihydropterin-6-yl)methyl diphosphate + 4-aminobenzoate = 7,8-dihydropteroate + diphosphate [RHEA:19949]

Sub-pathway: 5,6,7,8-tetrahydrofolate from 7,8-dihydrofolate
Step 1 of 1: dihydrofolate reductase (EC 1.5.1.3). Genes: PPOP_1924 (M9LAC7)
  (6S)-5,6,7,8-tetrahydrofolate + NADP(+) = 7,8-dihydrofolate + NADPH + H(+) [RHEA:15009]

Pathway: tetrahydrofolate biosynthesis (cofactor biosynthesis) in Paenibacillus popilliae ATCC 14706.
